Pathway: Nitrogen metabolism - Lentilactobacillus parabuchneri
KEGG pathway lpar00910
Organism: Lentilactobacillus parabuchneri (Prokaryotes > Bacteria > Bacilli > Lentilactobacillus)
The steps and any description are KEGG's general ones. This genome's genes are matched to them by orthology.
Class: Metabolism > Energy metabolism

The biological process of the nitrogen cycle is a complex interplay among different microorganisms catalyzing different reactions, where nitrogen is found in various oxidation states ranging from +5 in nitrate to -3 in ammonia. The core nitrogen cycle involves four reduction pathways and two oxidation pathways. Nitrogen fixation is the process of reducing atmospheric molecular nitrogen to ammonia, a biologically useful reduced form incorporated into amino acids and other vital compounds. The ability of fixing atmospheric nitrogen by the nitrogenase enzyme complex is present in restricted prokaryotes (diazotrophs). The other reduction pathways are assimilatory nitrate reduction and dissimilatory nitrate reduction both for conversion to ammonia, and denitrification. Denitrification is a respiration in which nitrate or nitrite is reduced as a terminal electron acceptor under low oxygen or anoxic conditions, producing gaseous nitrogen compounds (N2, NO and N2O) to the atmosphere. The two oxidation pathways are nitrification and anaerobic ammonium oxidation (anammox). Nitrification is the oxidation of ammonia (NH3) with oxygen into nitrite followed by the oxidation of nitrite into nitrate. The first step is performed by ammonia-oxidizing microorganisms (e.g., Nitrosomonas and Nitrosococcus) and the second step by nitrite-oxidizing microorganisms (e.g., Nitrobacter). Anammox is a biochemical process of oxidizing ammonium (NH4+) into dinitrogen gas (N2) using nitrite as an electron acceptor. It occurs in the anammoxosome, a membrane bound compartment inside the cytoplasm, of anammox bacteria (e.g., Planctomycetes).

## Reactions
Carbamoyl phosphate => Carbamate. ATP + Carbamate <=> ADP + Carbamoyl phosphate (R01395, EC 2.7.2.2). Catalysed by carbamate kinase: FAM21731_00499.
Ammonia => L-Glutamine. ATP + L-Glutamate + Ammonia <=> ADP + Orthophosphate + L-Glutamine (R00253, EC 6.3.1.2). Catalysed by glutamine synthetase: FAM21731_02299.
L-Glutamate <=> Ammonia. L-Glutamate + NADP+ + H2O <=> 2-Oxoglutarate + Ammonia + NADPH + H+ (R00248, EC 1.4.1.13, 1.4.1.4). Catalysed by glutamate dehydrogenase (NADP+): FAM21731_00801; glutamate synthase (NADPH) large chain: FAM21731_00831; glutamate synthase (NADPH) small chain: FAM21731_00832.
L-Glutamine => L-Glutamate. 2 L-Glutamate + NADP+ <=> L-Glutamine + 2-Oxoglutarate + NADPH + H+ (R00114, EC 1.4.1.13). Catalysed by glutamate synthase (NADPH) large chain: FAM21731_00831; glutamate synthase (NADPH) small chain: FAM21731_00832.
CO2 => HCO3-. HCO3- + H+ <=> CO2 + H2O (R10092, EC 4.2.1.1). Catalysed by carbonic anhydrase: FAM21731_00389.
